One carbon pool by folate - Gloeobacter kilaueensis
KEGG pathway glj00670
Organism: Gloeobacter kilaueensis (Prokaryotes > Bacteria > Cyanobacteriota > Gloeobacter)
Projected from a reference pathway through KEGG orthologs, so not all of it need apply to this organism.
Class: Metabolism > Metabolism of cofactors and vitamins

## C1-unit interconversion, prokaryotes (module M00140, partly present)
1) Tetrahydrofolate <=> 5,10-Methylenetetrahydrofolate. 5,10-Methylenetetrahydrofolate + Glycine + H2O <=> Tetrahydrofolate + L-Serine (R00945, EC 2.1.2.1). Catalysed by glycine hydroxymethyltransferase: glyA (GKIL_3464).
2) 5,10-Methylenetetrahydrofolate <=> 5,10-Methenyltetrahydrofolate. 5,10-Methylenetetrahydrofolate + NADP+ <=> 5,10-Methenyltetrahydrofolate + NADPH (R01220, EC 1.5.1.5). Catalysed by methylenetetrahydrofolate dehydrogenase (NADP+) / methenyltetrahydrofolate cyclohydrolase: folD (GKIL_1066).
3) 5,10-Methenyltetrahydrofolate <=> 10-Formyltetrahydrofolate. 5,10-Methenyltetrahydrofolate + H2O <=> 10-Formyltetrahydrofolate + H+ (R01655, EC 3.5.4.9). Catalysed by methylenetetrahydrofolate dehydrogenase (NADP+) / methenyltetrahydrofolate cyclohydrolase: folD; methenyltetrahydrofolate cyclohydrolase: GKIL_4220.
4) 10-Formyltetrahydrofolate <=> Tetrahydrofolate. Reaction R00943. No gene is listed for this step.

## Further reactions
  5-Methyltetrahydrofolate <=> Tetrahydrofolate. 5-Methyltetrahydrofolate + L-Homocysteine <=> Tetrahydrofolate + L-Methionine (R00946, EC 2.1.1.13). Catalysed by 5-methyltetrahydrofolate--homocysteine methyltransferase: metH (GKIL_0991).
  Tetrahydrofolate <=> 5,10-Methylenetetrahydrofolate. [Protein]-S8-aminomethyldihydrolipoyllysine + Tetrahydrofolate <=> Dihydrolipoylprotein + 5,10-Methylenetetrahydrofolate + Ammonia (R04125, EC 2.1.2.10). Catalysed by glycine cleavage system T protein (aminomethyltransferase): gcvT (GKIL_0531).
  Dihydrofolate <=> Tetrahydrofolate. Tetrahydrofolate + NAD+ <=> Dihydrofolate + NADH + H+ (R00936, EC 1.5.1.3). Catalysed by dihydrofolate reductase: folA (GKIL_3355).
  Dihydrofolate <=> Tetrahydrofolate. Tetrahydrofolate + NADP+ <=> Dihydrofolate + NADPH + H+ (R00939, EC 1.5.1.3). Catalysed by dihydrofolate reductase: folA.
  5,10-Methylenetetrahydrofolate <=> Tetrahydrofolate. 5,10-Methylenetetrahydrofolate + dUMP + NADPH + H+ <=> Tetrahydrofolate + dTMP + NADP+ (R06613, EC 2.1.1.148). Catalysed by thymidylate synthase (FAD): thyX (GKIL_2490).
  5,10-Methylenetetrahydrofolate => 5-Methyltetrahydrofolate. 5-Methyltetrahydrofolate + NAD+ <=> 5,10-Methylenetetrahydrofolate + NADH + H+ (R07168, EC 1.5.1.54). Catalysed by methylenetetrahydrofolate reductase (NADH): GKIL_0744.
  5,10-Methenyltetrahydrofolate => Folinic acid. Folinic acid <=> 5,10-Methenyltetrahydrofolate + H2O (R02300, EC 2.1.2.10). Catalysed by glycine cleavage system T protein (aminomethyltransferase): gcvT.
  Folinic acid => 5,10-Methenyltetrahydrofolate. ATP + Folinic acid + H+ <=> ADP + Orthophosphate + 5,10-Methenyltetrahydrofolate (R02301, EC 6.3.3.2). Catalysed by glutamate formiminotransferase / 5-formyltetrahydrofolate cyclo-ligase: GKIL_4221.
  5-Formiminotetrahydrofolate <=> Tetrahydrofolate. 5-Formiminotetrahydrofolate + L-Glutamate <=> Tetrahydrofolate + N-Formimino-L-glutamate (R02287, EC 2.1.2.5). Catalysed by glutamate formiminotransferase / 5-formyltetrahydrofolate cyclo-ligase: GKIL_4221.
  5,10-Methenyltetrahydrofolate => Tetrahydrofolate. 5'-Phosphoribosylglycinamide + 5,10-Methenyltetrahydrofolate + H2O <=> 5'-Phosphoribosyl-N-formylglycinamide + Tetrahydrofolate (R04326, EC 2.1.2.2). Catalysed by phosphoribosylglycinamide formyltransferase 1: purN (GKIL_2688).
  Folinic acid => Tetrahydrofolate. Folinic acid + L-Glutamate <=> Tetrahydrofolate + N-Formyl-L-glutamate (R03189, EC 2.1.2.5). Catalysed by glutamate formiminotransferase / 5-formyltetrahydrofolate cyclo-ligase: GKIL_4221.
  10-Formyltetrahydrofolate => Tetrahydrofolate. 10-Formyltetrahydrofolate + H2O <=> Formate + Tetrahydrofolate (R00944, EC 3.5.1.10). Catalysed by formyltetrahydrofolate deformylase: purU (GKIL_2417).
  10-Formyltetrahydrofolate => Tetrahydrofolate. L-Methionyl-tRNA + 10-Formyltetrahydrofolate <=> Tetrahydrofolate + N-Formylmethionyl-tRNA (R03940, EC 2.1.2.9). Catalysed by methionyl-tRNA formyltransferase: fmt (GKIL_2893).
  10-Formyltetrahydrofolate <=> Tetrahydrofolate. 10-Formyltetrahydrofolate + 5'-Phosphoribosylglycinamide <=> Tetrahydrofolate + 5'-Phosphoribosyl-N-formylglycinamide (R04325, EC 2.1.2.2). Catalysed by phosphoribosylglycinamide formyltransferase 1: purN.
  10-Formyltetrahydrofolate <=> Tetrahydrofolate. 10-Formyltetrahydrofolate + 1-(5'-Phosphoribosyl)-5-amino-4-imidazolecarboxamide <=> Tetrahydrofolate + 1-(5'-Phosphoribosyl)-5-formamido-4-imidazolecarboxamide (R04560, EC 2.1.2.3). Catalysed by phosphoribosylaminoimidazolecarboxamide formyltransferase / IMP cyclohydrolase: purH (GKIL_1018).
  Folate => Tetrahydrofolate. Tetrahydrofolate + 2 NAD+ <=> Folate + 2 NADH + 2 H+ (R00937, EC 1.5.1.3). Catalysed by dihydrofolate reductase: folA.
  Folate => Tetrahydrofolate. Tetrahydrofolate + 2 NADP+ <=> Folate + 2 NADPH + 2 H+ (R00940, EC 1.5.1.3). Catalysed by dihydrofolate reductase: folA.
  Folate <=> Dihydrofolate. Dihydrofolate + NAD+ <=> Folate + NADH + H+ (R02235, EC 1.5.1.3). Catalysed by dihydrofolate reductase: folA.
  Folate <=> Dihydrofolate. Dihydrofolate + NADP+ <=> Folate + NADPH + H+ (R02236, EC 1.5.1.3). Catalysed by dihydrofolate reductase: folA.

## Modules complete in this genome
  Methionine degradation (M00035)
  Cysteine biosynthesis, homocysteine + serine => cysteine (M00338)
  Glycine cleavage system (M00621)
